Organism: Schizosaccharomyces octosporus yFS286. Proteins placed by automatic annotation (unreviewed entries).

Sub-pathway: (R)-mevalonate from acetyl-CoA
Step 3 of 3: hydroxymethylglutaryl-CoA reductase (NADPH) (EC 1.1.1.34). Genes: SOCG_02907 (S9RI58)
  (R)-mevalonate + 2 NADP(+) + CoA = (3S)-3-hydroxy-3-methylglutaryl-CoA + 2 NADPH + 2 H(+) [RHEA:15989]

Pathway: (R)-mevalonate biosynthesis (metabolic intermediate biosynthesis) in Schizosaccharomyces octosporus yFS286.
